Other types of O-glycan biosynthesis in Saccharomyces cerevisiae S288C
Subsystem of ecYeastGEM_batch (ecModels, model), a genome-scale metabolic model of Saccharomyces cerevisiae S288C. It holds 14 reactions and 13 genes.

1. alpha 1,2-mannosyltransferase (arm) (arm_r_0192)
   beta-D-mannosyldiacetylchitobiosyldiphosphodolichol + GDP-alpha-D-mannose + H+ => pmet_r_0192  (Golgi)
   Genes: KTR4 [YBR199W] or KTR3 [YBR205W] or KRE2 [YDR483W] or YUR1 [YJL139C] or KTR2 [YKR061W] or KTR5 [YNL029C] or KTR1 [YOR099W] or KTR6 [YPL053C]

2. alpha 1,2-mannosyltransferase (No1) (r_0192No1)
   pmet_r_0192 [Golgi] + 3.9179e-06 prot_P38131 [cytoplasm] => alpha-D-mannosyl-beta-D-mannosyldiacetylchitobiosyldiphosphodolichol [Golgi] + GDP [Golgi]
   Genes: KTR4 [YBR199W]

3. alpha 1,2-mannosyltransferase (No2) (r_0192No2)
   pmet_r_0192 [Golgi] + 3.9179e-06 prot_P38130 [cytoplasm] => alpha-D-mannosyl-beta-D-mannosyldiacetylchitobiosyldiphosphodolichol [Golgi] + GDP [Golgi]
   Genes: KTR3 [YBR205W]

4. alpha 1,2-mannosyltransferase (No3) (r_0192No3)
   pmet_r_0192 [Golgi] + 3.9179e-06 prot_P27809 [cytoplasm] => alpha-D-mannosyl-beta-D-mannosyldiacetylchitobiosyldiphosphodolichol [Golgi] + GDP [Golgi]
   Genes: KRE2 [YDR483W]

5. alpha 1,2-mannosyltransferase (No4) (r_0192No4)
   pmet_r_0192 [Golgi] + 3.9179e-06 prot_P26725 [cytoplasm] => alpha-D-mannosyl-beta-D-mannosyldiacetylchitobiosyldiphosphodolichol [Golgi] + GDP [Golgi]
   Genes: YUR1 [YJL139C]

6. alpha 1,2-mannosyltransferase (No5) (r_0192No5)
   pmet_r_0192 [Golgi] + 3.9179e-06 prot_P33550 [cytoplasm] => alpha-D-mannosyl-beta-D-mannosyldiacetylchitobiosyldiphosphodolichol [Golgi] + GDP [Golgi]
   Genes: KTR2 [YKR061W]

7. alpha 1,2-mannosyltransferase (No6) (r_0192No6)
   pmet_r_0192 [Golgi] + 3.9179e-06 prot_P53966 [cytoplasm] => alpha-D-mannosyl-beta-D-mannosyldiacetylchitobiosyldiphosphodolichol [Golgi] + GDP [Golgi]
   Genes: KTR5 [YNL029C]

8. alpha 1,2-mannosyltransferase (No7) (r_0192No7)
   pmet_r_0192 [Golgi] + 3.9179e-06 prot_P27810 [cytoplasm] => alpha-D-mannosyl-beta-D-mannosyldiacetylchitobiosyldiphosphodolichol [Golgi] + GDP [Golgi]
   Genes: KTR1 [YOR099W]

9. alpha 1,2-mannosyltransferase (No8) (r_0192No8)
   pmet_r_0192 [Golgi] + 3.9179e-06 prot_P54070 [cytoplasm] => alpha-D-mannosyl-beta-D-mannosyldiacetylchitobiosyldiphosphodolichol [Golgi] + GDP [Golgi]
   Genes: KTR6 [YPL053C]

10. dolichyl-phosphate-mannose--protein mannosyltransferase (arm) (arm_r_0362)
   dolichyl D-mannosyl phosphate => pmet_r_0362  (endoplasmic reticulum)
   Genes: (PMT2 [YAL023C] and PMT1 [YDL095W]) or PMT5 [YDL093W] or PMT4 [YJR143C] or PMT3 [YOR321W]

11. dolichyl-phosphate-mannose--protein mannosyltransferase (No1) (r_0362No1)
   pmet_r_0362 [endoplasmic reticulum] + 0.05176 prot_P31382 [cytoplasm] + 0.05176 prot_P33775 [cytoplasm] => dolichyl phosphate [endoplasmic reticulum] + mannan [endoplasmic reticulum]
   Genes: PMT2 [YAL023C] and PMT1 [YDL095W]

12. dolichyl-phosphate-mannose--protein mannosyltransferase (No2) (r_0362No2)
   pmet_r_0362 [endoplasmic reticulum] + 3.91788e-06 prot_P52867 [cytoplasm] => dolichyl phosphate [endoplasmic reticulum] + mannan [endoplasmic reticulum]
   Genes: PMT5 [YDL093W]

13. dolichyl-phosphate-mannose--protein mannosyltransferase (No3) (r_0362No3)
   pmet_r_0362 [endoplasmic reticulum] + 0.05176 prot_P46971 [cytoplasm] => dolichyl phosphate [endoplasmic reticulum] + mannan [endoplasmic reticulum]
   Genes: PMT4 [YJR143C]

14. dolichyl-phosphate-mannose--protein mannosyltransferase (No4) (r_0362No4)
   pmet_r_0362 [endoplasmic reticulum] + 0.05176 prot_P47190 [cytoplasm] => dolichyl phosphate [endoplasmic reticulum] + mannan [endoplasmic reticulum]
   Genes: PMT3 [YOR321W]

Genes: KTR4, KTR3, KRE2, YUR1, KTR2, KTR5, KTR1, KTR6, PMT2, PMT1, PMT5, PMT4, PMT3